One subsystem of Aeromonas_bestiarum_S6_bc6_testmultiplegenomes (TheMEMOLab/SalmonMicrobialGenomeAtlas_SMGA), a genome-scale metabolic model of Aeromonas bestiarum: 33 reactions and 26 genes.

- N-Acetyl-D-glucosamine(anhydrous)N-Acetylmuramyl-tripeptide + Water => L-alanine-D-glutamate-meso-2,6-diaminoheptanedioate + N-Acetyl-D-glucosamine(anhydrous)N-Acetylmuramic acid in the cytosol. N-Acetyl-D-glucosamine(anhydrous)N-Acetylmuramyl-tripeptide amidase, encoded by (Aeromonas_bestiarum_S6_bc6__testmultiplegenomes.RAST.CDS.2807 or Aeromonas_bestiarum_S6_bc6__testmultiplegenomes.RAST.CDS.3151 or Aeromonas_bestiarum_S6_bc6__testmultiplegenomes.RAST.CDS.3150) or (Aeromonas_bestiarum_S6_bc6__testmultiplegenomes.RAST.CDS.2702 or Aeromonas_bestiarum_S6_bc6__testmultiplegenomes.RAST.CDS.2807).
- applipoprotein + phosphatidylethanolamine (dihexadecanoyl, n-C16:0) <=> 2-Acyl-sn-glycero-3-phosphoethanolamine (n-C16:0) + proton + Lipoprotein in the cytosol. apolipoprotein N-acyltransferase (phosphatidylethanolamine, periplasm), encoded by Aeromonas_bestiarum_S6_bc6__testmultiplegenomes.RAST.CDS.2545.
- applipoprotein + Phosphatidylglycerol (dihexadecanoyl, n-C16:0) <=> 2-Acyl-sn-glycero-3-phosphoglycerol (n-C16:0) + proton + Lipoprotein in the cytosol. apolipoprotein N-acyltransferase (phosphatidylglycerol, periplasm), encoded by Aeromonas_bestiarum_S6_bc6__testmultiplegenomes.RAST.CDS.2545.
- 1,6-anhydrous-N-Acetylmuramyl-tripeptide + Water => L-alanine-D-glutamate-meso-2,6-diaminoheptanedioate + 1,6-anhydrous-N-Acetylmuramate in the cytosol. anhydrous-N-Acetylmuramyl-tripeptide amidase, encoded by (Aeromonas_bestiarum_S6_bc6__testmultiplegenomes.RAST.CDS.2807 or Aeromonas_bestiarum_S6_bc6__testmultiplegenomes.RAST.CDS.3151 or Aeromonas_bestiarum_S6_bc6__testmultiplegenomes.RAST.CDS.3150) or (Aeromonas_bestiarum_S6_bc6__testmultiplegenomes.RAST.CDS.2807 or Aeromonas_bestiarum_S6_bc6__testmultiplegenomes.RAST.CDS.2702).
- 1,6-anhydrous-N-Acetylmuramate + ATP + Water => N-acetylmuramate 6-phosphate + ADP + proton in the cytosol. 1,6-anhydrous-N-Acetylmuramate kinase, encoded by Aeromonas_bestiarum_S6_bc6__testmultiplegenomes.RAST.CDS.2392.
- 1,6-anhydrous-N-Acetylmuramyl-tetrapeptide + Water => L-alanine-D-glutamate-meso-2,6-diaminoheptanedioate-D-alanine + 1,6-anhydrous-N-Acetylmuramate in the cytosol. anhydrous-N-Acetylmuramyl-tetrapeptide amidase, encoded by (Aeromonas_bestiarum_S6_bc6__testmultiplegenomes.RAST.CDS.3150 or Aeromonas_bestiarum_S6_bc6__testmultiplegenomes.RAST.CDS.3151 or Aeromonas_bestiarum_S6_bc6__testmultiplegenomes.RAST.CDS.2807) or (Aeromonas_bestiarum_S6_bc6__testmultiplegenomes.RAST.CDS.2702 or Aeromonas_bestiarum_S6_bc6__testmultiplegenomes.RAST.CDS.2807).
- L-alanine-D-glutamate-meso-2,6-diaminoheptanedioate-D-alanine + ATP + UDP-N-acetylmuramate => ADP + proton + hydrogenphosphate + UDP-N-acetylmuramoyl-L-alanyl-D-gamma-glutamyl-meso-2,6-diaminopimelate-D-alanine in the cytosol. UDP-N-acetylmuramate:L-alanyl-gamma-D-glutamyl-meso-diaminopimelate-D-alanine ligase, encoded by Aeromonas_bestiarum_S6_bc6__testmultiplegenomes.RAST.CDS.4430.
- Acetyl-CoA + D-Glucosamine 1-phosphate => N-Acetyl-D-glucosamine 1-phosphate + Coenzyme A + proton in the cytosol. glucosamine-1-phosphate N-acetyltransferase (EC 2.3.1.157, 2.3.1.4), encoded by Aeromonas_bestiarum_S6_bc6__testmultiplegenomes.RAST.CDS.3626 and Aeromonas_bestiarum_S6_bc6__testmultiplegenomes.RAST.CDS.3626.
- ATP + Ammonium + Undecaprenyl-diphospho-N-acetylmuramoyl-(N-acetylglucosamine)-L-alanyl-D-glutamyl-L-lysyl-D-alanyl-D-alanine => ADP + proton + hydrogenphosphate + Undecaprenyl-diphospho-N-acetylmuramoyl-(N-acetylglucosamine)-L-alanyl-D-glutaminyl-L-lysyl-D-alanyl-D-alanine in the cytosol. glutamine synthetase (uaaAgld) (EC 6.3.1.2), encoded by Aeromonas_bestiarum_S6_bc6__testmultiplegenomes.RAST.CDS.3843.
- Glycerol 3-phosphate + fa6coa,Iso-C16:0 CoA Isohexadecanoyl-CoA <=> 1-hexadecanoyl-sn-glycerol 3-phosphate + Coenzyme A in the cytosol. Hexadecanoyl(palmitoyl)-glycerol-3-phosphate O-acyltransferase, encoded by Aeromonas_bestiarum_S6_bc6__testmultiplegenomes.RAST.CDS.3753.
- Water + two disacharide linked murein units, pentapeptide crosslinked tetrapeptide (A2pm->D-ala) (middle of chain) <=> D-alanine + two disacharide linked murein units, tetrapeptide corsslinked tetrapeptide (A2pm->D-ala) (middle of chain) in the cytosol. murein D,D-carboxypeptidase (murein5px4p) (periplasm), encoded by Aeromonas_bestiarum_S6_bc6__testmultiplegenomes.RAST.CDS.876 or Aeromonas_bestiarum_S6_bc6__testmultiplegenomes.RAST.CDS.2558.
- Water + two linked disacharide pentapeptide and tetrapeptide murein units (uncrosslinked, middle of chain) <=> D-alanine + two linked disacharide tetrapeptide murein units (uncrosslinked, middle of chain) in the cytosol. murein D,D-carboxypeptidase (murein5p4p) (periplasm), encoded by Aeromonas_bestiarum_S6_bc6__testmultiplegenomes.RAST.CDS.2558 or Aeromonas_bestiarum_S6_bc6__testmultiplegenomes.RAST.CDS.876.
- Water + three disacharide linked murein units (tetrapeptide crosslinked tetrapeptide (A2pm->D-ala) & tetrapeptide corsslinked tetrapepti... <Preview truncated at 128 characters> <=> three disacharide linked murein units (tetrapeptide crosslinked tetrapeptide (A2pm->D-ala), one uncrosslinked tetrapaptide) (mid... <Preview truncated at 128 characters> in the cytosol. murein D,D-endopeptidase (murein4px4px4p) (periplasm), encoded by Aeromonas_bestiarum_S6_bc6__testmultiplegenomes.RAST.CDS.2558 or Aeromonas_bestiarum_S6_bc6__testmultiplegenomes.RAST.CDS.876.
- D-Glucosamine 1-phosphate <=> D-Glucosamine 6-phosphate in the cytosol. phosphoglucosamine mutase (EC 5.4.2.10), encoded by Aeromonas_bestiarum_S6_bc6__testmultiplegenomes.RAST.CDS.2604.
- Glycerol 3-phosphate + Stearoyl-CoA (n-C18:0CoA) => 1-octadecanoyl-sn-glycerol 3-phosphate + Coenzyme A in the cytosol. Stearoyl-glycerol-3-phosphate O-acyltransferase, encoded by Aeromonas_bestiarum_S6_bc6__testmultiplegenomes.RAST.CDS.3753.
- Glycerol 3-phosphate + Tetradecanoyl-CoA (n-C14:0CoA) <=> 1-tetradecanoyl-sn-glycerol 3-phosphate + Coenzyme A in the cytosol. Tetradecanoyl-CoA(myristoyl)-glycerol-3-phosphate O-acyltransferase, encoded by Aeromonas_bestiarum_S6_bc6__testmultiplegenomes.RAST.CDS.3753.
- dTDP-4-dehydro-6-deoxy-alpha-D-glucose(2-) => dTDP-4-dehydro-6-deoxy-L-mannose(2-) in the cytosol. DTDP-4-Dehydrorhamnose 3, 5-Epimerase (EC 5.1.3.13), encoded by Aeromonas_bestiarum_S6_bc6__testmultiplegenomes.RAST.CDS.540.
- GDP-L-rhamnose + Nicotinamide adenine dinucleotide phosphate <=> GDP-4-oxo-L-rhamnose + proton + Nicotinamide adenine dinucleotide phosphate - reduced in the cytosol. dTDP-6-deoxy-L-mannose:NADP+ 4-oxidoreductase, encoded by Aeromonas_bestiarum_S6_bc6__testmultiplegenomes.RAST.CDS.536.
- D-Alanyl-D-alanine + ATP + UDP-N-acetylmuramoyl-L-alanyl-gamma-D-glutamyl-L-lysine <=> ADP + proton + hydrogenphosphate + UDP-N-acetylmuramoyl-L-alanyl-gamma-D-glutamyl-L-lysyl-D-alanyl-D-alanine in the cytosol. UDP-N-acetylmuramoyl-L-alanyl-D-glutamyl-L-lysine:alanyl-D-alanine, encoded by Aeromonas_bestiarum_S6_bc6__testmultiplegenomes.RAST.CDS.3173.
- UDP-N-acetylmuramoyl-L-alanyl-gamma-D-glutamyl-L-lysyl-D-alanyl-D-alanine + Undecaprenyl phosphate => Undecaprenyl-diphospho-N-acetylmuramoyl-L-alanyl-gamma-D-glutamyl-L-lysyl-D-alanyl-D-alanine + UMP in the cytosol. phospho-N-acetylmuramoyl-pentapeptide-transferase (gamma-glutamate) (EC 2.7.8.13), encoded by Aeromonas_bestiarum_S6_bc6__testmultiplegenomes.RAST.CDS.3172.
- Undecaprenyl-diphospho-N-acetylmuramoyl-L-alanyl-gamma-D-glutamyl-L-lysyl-D-alanyl-D-alanine + UDP-N-acetyl-alpha-D-glucosamine(2-) => proton + Undecaprenyl-diphospho-N-acetylmuramoyl-(N-acetylglucosamine)-L-alanyl-gamma-D-glutamyl-L-lysyl-D-alanyl-D-alanine + UDP in the cytosol. UDP-N-acetylglucosamine-N-acetylmuramyl-(pentapeptide)pyrophosphoryl-undecaprenol N-acetylglucosamine transferase (EC 2.4.1.227), encoded by Aeromonas_bestiarum_S6_bc6__testmultiplegenomes.RAST.CDS.3169.
- ATP + Ammonium + Undecaprenyl-diphospho-N-acetylmuramoyl-(N-acetylglucosamine)-L-alanyl-gamma-D-glutamyl-L-lysyl-D-alanyl-D-alanine => ADP + proton + hydrogenphosphate + Undecaprenyl-diphospho-N-acetylmuramoyl-(N-acetylglucosamine)-L-alanyl-D-isoglutaminyl-L-lysyl-D-alanyl-D-alanine in the cytosol. glutamine synthetase (uaaGgla) (EC 6.3.1.2, 6.3.5.-), encoded by Aeromonas_bestiarum_S6_bc6__testmultiplegenomes.RAST.CDS.3843.
- proton + Nicotinamide adenine dinucleotide phosphate - reduced + UDP-N-acetyl-3-O-(1-carboxyvinyl)-D-glucosamine => Nicotinamide adenine dinucleotide phosphate + UDP-N-acetylmuramate in the cytosol. UDP-N-acetylenolpyruvoylglucosamine reductase (EC 1.3.1.98), encoded by Aeromonas_bestiarum_S6_bc6__testmultiplegenomes.RAST.CDS.3363.
- L-alanine + ATP + UDP-N-acetylmuramate => ADP + proton + hydrogenphosphate + UDP-N-acetylmuramoyl-L-alanine in the cytosol. UDP-N-acetylmuramoyl-L-alanine synthetase (EC 6.3.2.8), encoded by Aeromonas_bestiarum_S6_bc6__testmultiplegenomes.RAST.CDS.3168.
- ATP + D-Glutamate + UDP-N-acetylmuramoyl-L-alanine => ADP + proton + hydrogenphosphate + UDP-N-acetylmuramoyl-L-alanyl-D-glutamate in the cytosol. UDP-N-acetylmuramoyl-L-alanyl-D-glutamate synthetase (EC 6.3.2.9), encoded by Aeromonas_bestiarum_S6_bc6__testmultiplegenomes.RAST.CDS.3171.
- meso-2,6-Diaminoheptanedioate + ATP + UDP-N-acetylmuramoyl-L-alanyl-D-glutamate => ADP + proton + hydrogenphosphate + UDP-N-acetylmuramoyl-L-alanyl-D-gamma-glutamyl-meso-2,6-diaminopimelate in the cytosol. UDP-N-acetylmuramoyl-L-alanyl-D-glutamyl-meso-2,6-diaminopimelate synthetase (EC 6.3.2.13), encoded by Aeromonas_bestiarum_S6_bc6__testmultiplegenomes.RAST.CDS.3174.
- D-Alanyl-D-alanine + ATP + UDP-N-acetylmuramoyl-L-alanyl-D-gamma-glutamyl-meso-2,6-diaminopimelate => ADP + proton + hydrogenphosphate + UDP-N-acetylmuramoyl-L-alanyl-D-glutamyl-meso-2,6-diaminopimeloyl-D-alanyl-D-alanine in the cytosol. UDP-N-acetylmuramoyl-L-alanyl-D-glutamyl-meso-2,6-diaminopimeloyl-D-alanyl-D-alanine synthetase (EC 6.3.2.10), encoded by Aeromonas_bestiarum_S6_bc6__testmultiplegenomes.RAST.CDS.3173.
- Undecaprenyl phosphate + UDP-N-acetylmuramoyl-L-alanyl-D-glutamyl-meso-2,6-diaminopimeloyl-D-alanyl-D-alanine => Undecaprenyl-diphospho-N-acetylmuramoyl-L-alanyl-D-glutamyl-meso-2,6-diaminopimeloyl-D-alanyl-D-alanine + UMP in the cytosol. phospho-N-acetylmuramoyl-pentapeptide-transferase (meso-2,6-diaminopimelate) (EC 2.7.8.13), encoded by Aeromonas_bestiarum_S6_bc6__testmultiplegenomes.RAST.CDS.3172.
- UDP-N-acetyl-alpha-D-glucosamine(2-) + Undecaprenyl-diphospho-N-acetylmuramoyl-L-alanyl-D-glutamyl-meso-2,6-diaminopimeloyl-D-alanyl-D-alanine => proton + Undecaprenyl-diphospho-N-acetylmuramoyl-(N-acetylglucosamine)-L-ala-D-glu-meso-2,6-diaminopimeloyl-D-ala-D-ala + UDP in the cytosol. UDP-N-acetylglucosamine-N-acetylmuramyl-(pentapeptide)pyrophosphoryl-undecaprenol N-acetylglucosamine transferase (EC 2.4.1.227), encoded by Aeromonas_bestiarum_S6_bc6__testmultiplegenomes.RAST.CDS.3169.
- ATP + Ammonium + Undecaprenyl-diphospho-N-acetylmuramoyl-(N-acetylglucosamine)-L-ala-D-glu-meso-2,6-diaminopimeloyl-D-ala-D-ala => ADP + proton + hydrogenphosphate + Undecaprenyl-diphospho-N-acetylmuramoyl-(N-acetylglucosamine)-L-alanyl-D-glutaminyl-meso-2,6-diaminopimeloyl-D-alanyl-D-alanine in the cytosol. glutamine synthetase (uaagmda) (EC 6.3.1.2), encoded by Aeromonas_bestiarum_S6_bc6__testmultiplegenomes.RAST.CDS.3843.
- Peptidoglycan polymer (n-1 subunits) + proton + Undecaprenyl-diphospho-N-acetylmuramoyl-(N-acetylglucosamine)-L-ala-D-glu-meso-2,6-diaminopimeloyl-D-ala-D-ala => Peptidoglycan polymer (n subunits) + Carbon dioxide + Undecaprenyl diphosphate in the cytosol. Peptidoglycan subunit synthesis, encoded by Aeromonas_bestiarum_S6_bc6__testmultiplegenomes.RAST.CDS.4449 or Aeromonas_bestiarum_S6_bc6__testmultiplegenomes.RAST.CDS.2496.
- Water + Undecaprenyl diphosphate => proton + hydrogenphosphate + Undecaprenyl phosphate in the cytosol. undecaprenyl-diphosphatase, encoded by Aeromonas_bestiarum_S6_bc6__testmultiplegenomes.RAST.CDS.3432.
- 2-Octaprenyl-6-methoxy-1,4-benzoquinone + S-Adenosyl-L-methionine => 2-Octaprenyl-3-methyl-6-methoxy-1,4-benzoquinone + S-Adenosyl-L-homocysteine + proton in the cytosol. URFGTT (EC 2.1.1.163, 2.1.1.201), encoded by Aeromonas_bestiarum_S6_bc6__testmultiplegenomes.RAST.CDS.3608.

Subsystem: Cell wall biosynthesis